pyrimidine deoxyribonucleotides de novo biosynthesis II

Organism: Brassica oleracea var. oleracea
Source: Boleracea_oleraceaCyc enzyme list, placed on PMN pathways by enzyme name (computationally predicted pathway/genome database)

Identifier: PWY-7187
Pathway class: Pyrimidine Deoxyribonucleotide De Novo Biosynthesis
Part of: superpathway of pyrimidine deoxyribonucleotides de novo biosynthesis (E. coli)
Linked pathways: dCTP -> pyrimidine deoxyribonucleotides de novo biosynthesis I
Evidence in the reference record: experimental

Reaction steps:
1. formate + CTP + H+ => dCTP + CO2 + H2O (EC 1.1.98.6; RXN0-723)
   no enzyme is linked to this step in the database
2. H+ + H2O + dCTP => ammonium + dUTP (EC 3.5.4.13; DCTP-DEAM-RXN)
   no enzyme is linked to this step in the database
3. formate + UTP + H+ => dUTP + CO2 + H2O (EC 1.1.98.6; RXN0-724)
   no enzyme is linked to this step in the database
4. dUTP + H2O => H+ + dUMP + diphosphate (EC 3.6.1.23, 3.6.1.9; DUTP-PYROP-RXN)
   enzyme: dUTP diphosphatase, encoded by Bo2g007080, Bo4g013230
   follows step 2
5. a 5,10-methylenetetrahydrofolate + dUMP => dTMP + a 7,8-dihydrofolate (EC 2.1.1.45; THYMIDYLATESYN-RXN)
   enzyme: thymidylate synthase, encoded by Bo1g007160, Bo7g116910, Bo3g090180, Bo3g042380
6. ATP + dTMP => ADP + dTDP (EC 2.7.4.12, 2.7.4.13, 2.7.4.9; DTMPKI-RXN)
   enzyme: dTMP kinase, encoded by Bo6g010830, Bo00935s010, Bo9g139390, Bo5g054540
7. ATP + dTDP => ADP + dTTP (EC 2.7.4.6; DTDPKIN-RXN)
   no enzyme is linked to this step in the database

Genes (10): Bo2g007080, Bo4g013230, Bo1g007160, Bo7g116910, Bo3g090180, Bo3g042380, Bo6g010830, Bo00935s010, Bo9g139390, Bo5g054540
